Organism: Solanum tuberosum
Source: MapMan bin assignment (Mercator4 v7, UniTato)

Genes assigned to this bin (2):
- Soltu.DM.10G012210
- Soltu.DM.01G043130

MapMan bin: Protein translocation > chloroplast > outer envelope guidance and insertion > chaperone involved in signal/tail anchor protein insertion *(AKR2)
Identifier: 23.1.1.2
Parent bin: Protein translocation > chloroplast > outer envelope guidance and insertion
